Prephenate biosynthesis in Paraburkholderia bannensis

Class: Metabolic intermediate biosynthesis. Proteins placed by automatic annotation (unreviewed entries).

Sub-pathway: prephenate from chorismate
Step 1 of 1: chorismate mutase (EC 5.4.99.5). Genes: F4827_000244 (A0A7W9WNV2)
  chorismate = prephenate [RHEA:13897]
Step 1 of 1: chorismate mutase (EC 5.4.99.5); prephenate dehydratase (EC 4.2.1.51). Genes: F4827_000210 (A0A7W9WQM5)
  chorismate = prephenate [RHEA:13897]
  prephenate + H(+) = 3-phenylpyruvate + CO2 + H2O [RHEA:21648]
